One subsystem of EMBL GEMs Micromonospora nigra DSM 43818, a genome-scale metabolic model of Micromonospora nigra DSM 43818: 5 reactions and 7 genes.
The model file names no subsystems; reactions are grouped by the subsystem or pathway that their identifiers have in BiGG, VMH, KEGG or MetaCyc, so a group may be only a fragment of its pathway.

reaction | equation | compartment | EC | gene rule | PMID
Alanine racemase | L-Alanine <=> D-Alanine | cytosol | 5.1.1.1 | WP_091079200.1 | -
L-alanine transaminase | 2-Oxoglutarate + L-Alanine <=> L-Glutamate + Pyruvate | cytosol | 2.6.1.2 | WP_091081316.1 | -
Aspartate transaminase | 2-Oxoglutarate + L-Aspartate <=> L-Glutamate + Oxaloacetate | cytosol | 2.6.1.1 | WP_091076543.1 or WP_091081006.1 | -
Asparagine synthase (glutamine-hydrolysing) | L-Aspartate + ATP + L-Glutamine + H2O => AMP + L-Asparagine + L-Glutamate + H+ + Diphosphate | cytosol | 6.3.5.4 | WP_091083642.1 or WP_091089797.1 | -
L-aspartate oxidase | L-Aspartate + H2O + O2 => Hydrogen peroxide + Ammonium + Oxaloacetate | cytosol | 1.4.3.2 | WP_091080166.1 | -

Subsystem: Alanine and Aspartate Metabolism